L-tryptophan degradation via kynurenine pathway in Lentzea xinjiangensis

Class: Amino-acid degradation. Proteins placed by automatic annotation (unreviewed entries).

Sub-pathway: L-kynurenine from L-tryptophan
Step 1 of 2: tryptophan 2,3-dioxygenase (EC 1.13.11.11). Genes: kynA (SAMN05216188_102758, A0A1H9F2I3)
  L-tryptophan + O2 = N-formyl-L-kynurenine [RHEA:24536]
